Organism: Cyanobium usitatum str. Tous. Proteins placed by automatic annotation (unreviewed entries).

Member: glycine hydroxymethyltransferase (EC 2.1.2.1). Genes: glyA (C7K55_08355, A0A2P7MUZ4)
  (6R)-5,10-methylene-5,6,7,8-tetrahydrofolate + glycine + H2O = (6S)-5,6,7,8-tetrahydrofolate + L-serine [RHEA:15481]
Member: methylenetetrahydrofolate reductase (NADH) (EC 1.5.1.54); methylenetetrahydrofolate reductase [NAD(P)H] (EC 1.5.1.20). Genes: C7K55_10400 (A0A2P7MTC4)
  (6S)-5-methyl-5,6,7,8-tetrahydrofolate + NAD(+) = (6R)-5,10-methylene-5,6,7,8-tetrahydrofolate + NADH + H(+) [RHEA:19821]
Member: methenyltetrahydrofolate cyclohydrolase (EC 3.5.4.9); methylenetetrahydrofolate dehydrogenase (NADP(+)) (EC 1.5.1.5). Genes: folD (C7K55_12455, A0A2P7MQY5)
  (6R)-5,10-methenyltetrahydrofolate + H2O = (6R)-10-formyltetrahydrofolate + H(+) [RHEA:23700]
  (6R)-5,10-methylene-5,6,7,8-tetrahydrofolate + NADP(+) = (6R)-5,10-methenyltetrahydrofolate + NADPH [RHEA:22812]

Pathway: tetrahydrofolate interconversion (one-carbon metabolism) in Cyanobium usitatum str. Tous.
